urea degradation II

Organism: Panicum hallii
Source: PhalliiCyc enzyme list, placed on PMN pathways by enzyme name (computationally predicted pathway/genome database)

Identifier: PWY-5704
Pathway class: Urea Degradation
Evidence in the reference record: computational

Summary (from the reference record of this pathway):
Many organisms possess enzymes for the transformation of urea into ammonia and CO2. and urea carboxylase, respectively. urease catalyzes the ATP independent cleavage of the amide bonds of urea, forming ammonia and CO2 in a single step. Ureases have been described in plants, fungi, and bacteria, and have been extensively characterized. This enzyme is nickel dependent, and a number of accessory proteins are necessary for formation of the active enzyme [PMID 12896998, 17205208]. The enzyme is particularly important for the human pathogen Helicobacter pylori, which uses ammonia production by urease for raising the pH in its microenvironment, as well as for controlling the pH homeostasis within the cell [PMID 17464061]. In that organism, urease accounts for 10–15% of the total protein content of the cell [PMID 9155571]. The other route of urea conversion, catalyzed by urea carboxylase, has been reported for yeast, algae [PMID 5679987, 4556303, 6753831] and some bacteria [PMID 15090492]. It is described in urea degradation I.

Steps:
1. 2 H+ + urea + H2O => 2 ammonium + CO2 (EC 3.5.1.5; UREASE-RXN)
   enzyme: urease, encoded by Pahal.8G134400

Genes (1): Pahal.8G134400
